One subsystem of EMBL GEMs Avibacterium paragallinarum JF4211, a genome-scale metabolic model of Avibacterium paragallinarum JF4211: 3 reactions and 1 gene.
The model file names no subsystems; reactions are grouped by the subsystem or pathway that their identifiers have in BiGG, VMH, KEGG or MetaCyc, so a group may be only a fragment of its pathway.

1. Nicotinamide ribonucleotide phosphohydrolase, EC 3.1.3.5
   H2O + NMN -> Phosphate + N Ribosylnicotinamide C11H15N2O5  (cytosol)
   Genes: WP_017805859.1

2. Nucleotide phosphatase, EC 2.4.2.1
   H+ + Nicotinate + Alpha-D-Ribose 1-phosphate -> Phosphate + Nicotinate D-ribonucleoside  (cytosol)

3. Nicotinate D-ribonucleotide synthase (ATP), EC 2.7.1.173
   ATP + Nicotinate D-ribonucleoside -> ADP + H+ + Nicotinate D-ribonucleotide  (cytosol)
   Genes: WP_017805859.1

Subsystem: NAD Metabolism